Pathway: Polyketide sugar unit biosynthesis - Brevundimonas intermedia
KEGG pathway bir00523
Organism: Brevundimonas intermedia (Prokaryotes > Bacteria > Alphaproteobacteria > Brevundimonas)
The steps and any description are KEGG's general ones. This genome's genes are matched to them by orthology.
Only part of this genome's gene assignments is listed here.
Class: Metabolism > Metabolism of terpenoids and polyketides

[dTDP-L-Rha biosynthesis, Glc-1P => dTDP-L-Rha (module M00793, complete in this genome)]
1) D-Glucose 1-phosphate => dTDP-glucose. dTTP + D-Glucose 1-phosphate <=> Diphosphate + dTDP-glucose (R02328, EC 2.7.7.24). Catalysed by glucose-1-phosphate thymidylyltransferase: rfbA (ACETKC_00020), rfbA (ACETKC_16460).
2) dTDP-glucose => dTDP-4-oxo-6-deoxy-D-glucose. dTDP-glucose <=> dTDP-4-oxo-6-deoxy-D-glucose + H2O (R06513, EC 4.2.1.46). Catalysed by dTDP-glucose 4,6-dehydratase: rfbB (ACETKC_00010), rfbB (ACETKC_16450).
3) dTDP-4-oxo-6-deoxy-D-glucose <=> dTDP-4-dehydro-beta-L-rhamnose (R06514, EC 5.1.3.13). Catalysed by dTDP-4-dehydrorhamnose 3,5-epimerase: rfbC (ACETKC_00005), rfbC (ACETKC_00065), rfbC (ACETKC_16445).
4) dTDP-4-dehydro-beta-L-rhamnose => dTDP-L-rhamnose. dTDP-L-rhamnose + NADP+ <=> dTDP-4-dehydro-beta-L-rhamnose + NADPH + H+ (R02777, EC 1.1.1.133). Catalysed by dTDP-4-dehydrorhamnose reductase: rfbD (ACETKC_00015), rfbD (ACETKC_16455).

[Further reactions]
  dTDP-6-deoxy-beta-L-talose <=> dTDP-L-rhamnose (R10279, EC 5.1.3.25). Catalysed by dTDP-L-rhamnose 4-epimerase: ACETKC_00050.

[Modules complete in this genome]
  dTDP-L-Rha biosynthesis, Glc-1P => dTDP-L-Rha (M00793)
